Glycerol degradation via glycerol kinase pathway in Cyanobacterium aponinum PCC 10605

Class: Polyol metabolism. Proteins placed by automatic annotation (unreviewed entries).

Sub-pathway: sn-glycerol 3-phosphate from glycerol
Step 1 of 1: glycerol kinase (EC 2.7.1.30). Genes: glpK (Cyan10605_1797, K9Z438)
  glycerol + ATP = sn-glycerol 3-phosphate + ADP + H(+) [RHEA:21644]
